A KEGG organism pathway
Organism: Acetobacter tropicalis (Prokaryotes > Bacteria > Alphaproteobacteria > Acetobacter)
Projected from a reference pathway through KEGG orthologs, so not all of it need apply to this organism.

[Reaction sequence 1]
1. Acetyl-[acyl-carrier protein] + Malonyl-[acyl-carrier protein] => Acetoacetyl-[acp]. Acetyl-[acyl-carrier protein] + Malonyl-[acyl-carrier protein] <=> Acetoacetyl-[acp] + CO2 + Acyl-carrier protein (R04355, EC 2.3.1.179). Catalysed by 3-oxoacyl-[acyl-carrier-protein] synthase II: fabF (CIW82_12770).
2. Acetoacetyl-[acp] <=> (3R)-3-Hydroxybutanoyl-[acyl-carrier protein]. (3R)-3-Hydroxybutanoyl-[acyl-carrier protein] + NADP+ <=> Acetoacetyl-[acp] + NADPH + H+ (R04533, EC 1.1.1.100). Catalysed by 3-oxoacyl-[acyl-carrier protein] reductase: CIW82_02415, CIW82_03010, CIW82_05350, CIW82_10155, fabG (CIW82_12780).
3. (3R)-3-Hydroxybutanoyl-[acyl-carrier protein] <=> But-2-enoyl-[acyl-carrier protein]. (3R)-3-Hydroxybutanoyl-[acyl-carrier protein] <=> But-2-enoyl-[acyl-carrier protein] + H2O (R04428, EC 4.2.1.59). Catalysed by 3-hydroxyacyl-[acyl-carrier-protein] dehydratase: fabZ (CIW82_17095).
4. But-2-enoyl-[acyl-carrier protein] <=> Butyryl-[acp]. Butyryl-[acp] + NAD+ <=> But-2-enoyl-[acyl-carrier protein] + NADH + H+ (R04429, EC 1.3.1.9). Catalysed by enoyl-[acyl-carrier protein] reductase I: CIW82_12635; enoyl-[acyl-carrier protein] reductase II: CIW82_12515. Alternatively: Butyryl-[acp] + NADP+ <=> But-2-enoyl-[acyl-carrier protein] + NADPH + H+ (R04430, EC 1.3.1.10). Catalysed by enoyl-[acyl-carrier protein] reductase I: CIW82_12635.
5. Butyryl-[acp] + Malonyl-[acyl-carrier protein] => 3-Oxohexanoyl-[acp]. Butyryl-[acp] + Malonyl-[acyl-carrier protein] <=> 3-Oxohexanoyl-[acp] + CO2 + Acyl-carrier protein (R04952, EC 2.3.1.179). Catalysed by 3-oxoacyl-[acyl-carrier-protein] synthase II: fabF.
6. 3-Oxohexanoyl-[acp] <=> (3R)-3-Hydroxyhexanoyl-[acyl-carrier protein]. (3R)-3-Hydroxyhexanoyl-[acyl-carrier protein] + NADP+ <=> 3-Oxohexanoyl-[acp] + NADPH + H+ (R04953, EC 1.1.1.100). Catalysed by 3-oxoacyl-[acyl-carrier protein] reductase: CIW82_02415, CIW82_03010, CIW82_05350, CIW82_10155, fabG.
7. (3R)-3-Hydroxyhexanoyl-[acyl-carrier protein] <=> trans-Hex-2-enoyl-[acp]. (3R)-3-Hydroxyhexanoyl-[acyl-carrier protein] <=> trans-Hex-2-enoyl-[acp] + H2O (R04954, EC 4.2.1.59). Catalysed by 3-hydroxyacyl-[acyl-carrier-protein] dehydratase: fabZ.
8. trans-Hex-2-enoyl-[acp] <=> Hexanoyl-[acp]. Hexanoyl-[acp] + NAD+ <=> trans-Hex-2-enoyl-[acp] + NADH + H+ (R04955, EC 1.3.1.9). Catalysed by enoyl-[acyl-carrier protein] reductase I: CIW82_12635; enoyl-[acyl-carrier protein] reductase II: CIW82_12515. Alternatively: Hexanoyl-[acp] + NADP+ <=> trans-Hex-2-enoyl-[acp] + NADPH + H+ (R04956, EC 1.3.1.10). Catalysed by enoyl-[acyl-carrier protein] reductase I: CIW82_12635.
9. Hexanoyl-[acp] + Malonyl-[acyl-carrier protein] => 3-Oxooctanoyl-[acp]. Hexanoyl-[acp] + Malonyl-[acyl-carrier protein] <=> 3-Oxooctanoyl-[acp] + CO2 + Acyl-carrier protein (R04957, EC 2.3.1.179). Catalysed by 3-oxoacyl-[acyl-carrier-protein] synthase II: fabF.
10. 3-Oxooctanoyl-[acp] <=> (3R)-3-Hydroxyoctanoyl-[acyl-carrier protein]. (3R)-3-Hydroxyoctanoyl-[acyl-carrier protein] + NADP+ <=> 3-Oxooctanoyl-[acp] + NADPH + H+ (R04536, EC 1.1.1.100). Catalysed by 3-oxoacyl-[acyl-carrier protein] reductase: CIW82_02415, CIW82_03010, CIW82_05350, CIW82_10155, fabG.
11. (3R)-3-Hydroxyoctanoyl-[acyl-carrier protein] <=> trans-Oct-2-enoyl-[acp]. (3R)-3-Hydroxyoctanoyl-[acyl-carrier protein] <=> trans-Oct-2-enoyl-[acp] + H2O (R04537, EC 4.2.1.59). Catalysed by 3-hydroxyacyl-[acyl-carrier-protein] dehydratase: fabZ.
12. trans-Oct-2-enoyl-[acp] <=> Octanoyl-[acp]. Octanoyl-[acp] + NAD+ <=> trans-Oct-2-enoyl-[acp] + NADH + H+ (R04958, EC 1.3.1.9). Catalysed by enoyl-[acyl-carrier protein] reductase I: CIW82_12635; enoyl-[acyl-carrier protein] reductase II: CIW82_12515. Alternatively: Octanoyl-[acp] + NADP+ <=> trans-Oct-2-enoyl-[acp] + NADPH + H+ (R04959, EC 1.3.1.10). Catalysed by enoyl-[acyl-carrier protein] reductase I: CIW82_12635.
13. Octanoyl-[acp] + Malonyl-[acyl-carrier protein] => 3-Oxodecanoyl-[acp]. Octanoyl-[acp] + Malonyl-[acyl-carrier protein] <=> 3-Oxodecanoyl-[acp] + CO2 + Acyl-carrier protein (R04960, EC 2.3.1.179). Catalysed by 3-oxoacyl-[acyl-carrier-protein] synthase II: fabF.
14. 3-Oxodecanoyl-[acp] <=> (3R)-3-Hydroxydecanoyl-[acyl-carrier protein]. (3R)-3-Hydroxydecanoyl-[acyl-carrier protein] + NADP+ <=> 3-Oxodecanoyl-[acp] + NADPH (R04534, EC 1.1.1.100). Catalysed by 3-oxoacyl-[acyl-carrier protein] reductase: CIW82_02415, CIW82_03010, CIW82_05350, CIW82_10155, fabG.
15. (3R)-3-Hydroxydecanoyl-[acyl-carrier protein] <=> trans-Dec-2-enoyl-[acp]. (3R)-3-Hydroxydecanoyl-[acyl-carrier protein] <=> trans-Dec-2-enoyl-[acp] + H2O (R04535, EC 4.2.1.59). Catalysed by 3-hydroxyacyl-[acyl-carrier-protein] dehydratase: fabZ.
16. trans-Dec-2-enoyl-[acp] <=> Decanoyl-[acp]. Decanoyl-[acp] + NAD+ <=> trans-Dec-2-enoyl-[acp] + NADH + H+ (R04961, EC 1.3.1.9). Catalysed by enoyl-[acyl-carrier protein] reductase I: CIW82_12635; enoyl-[acyl-carrier protein] reductase II: CIW82_12515. Alternatively: Decanoyl-[acp] + NADP+ <=> trans-Dec-2-enoyl-[acp] + NADPH + H+ (R04962, EC 1.3.1.10). Catalysed by enoyl-[acyl-carrier protein] reductase I: CIW82_12635.
17. Decanoyl-[acp] + Malonyl-[acyl-carrier protein] => 3-Oxododecanoyl-[acp]. Decanoyl-[acp] + Malonyl-[acyl-carrier protein] <=> 3-Oxododecanoyl-[acp] + CO2 + Acyl-carrier protein (R04963, EC 2.3.1.179). Catalysed by 3-oxoacyl-[acyl-carrier-protein] synthase II: fabF.
18. 3-Oxododecanoyl-[acp] <=> (3R)-3-Hydroxydodecanoyl-[acyl-carrier protein]. (3R)-3-Hydroxydodecanoyl-[acyl-carrier protein] + NADP+ <=> 3-Oxododecanoyl-[acp] + NADPH + H+ (R04964, EC 1.1.1.100). Catalysed by 3-oxoacyl-[acyl-carrier protein] reductase: CIW82_02415, CIW82_03010, CIW82_05350, CIW82_10155, fabG.
19. (3R)-3-Hydroxydodecanoyl-[acyl-carrier protein] <=> trans-Dodec-2-enoyl-[acp]. (3R)-3-Hydroxydodecanoyl-[acyl-carrier protein] <=> trans-Dodec-2-enoyl-[acp] + H2O (R04965, EC 4.2.1.59). Catalysed by 3-hydroxyacyl-[acyl-carrier-protein] dehydratase: fabZ.
20. trans-Dodec-2-enoyl-[acp] <=> Dodecanoyl-[acyl-carrier protein]. Dodecanoyl-[acyl-carrier protein] + NAD+ <=> trans-Dodec-2-enoyl-[acp] + NADH + H+ (R04724, EC 1.3.1.9). Catalysed by enoyl-[acyl-carrier protein] reductase I: CIW82_12635; enoyl-[acyl-carrier protein] reductase II: CIW82_12515. Alternatively: Dodecanoyl-[acyl-carrier protein] + NADP+ <=> trans-Dodec-2-enoyl-[acp] + NADPH + H+ (R04725, EC 1.3.1.10). Catalysed by enoyl-[acyl-carrier protein] reductase I: CIW82_12635.
21. Dodecanoyl-[acyl-carrier protein] + Malonyl-[acyl-carrier protein] => 3-Oxotetradecanoyl-[acp]. Dodecanoyl-[acyl-carrier protein] + Malonyl-[acyl-carrier protein] <=> 3-Oxotetradecanoyl-[acp] + CO2 + Acyl-carrier protein (R04726, EC 2.3.1.179). Catalysed by 3-oxoacyl-[acyl-carrier-protein] synthase II: fabF.
22. 3-Oxotetradecanoyl-[acp] <=> (3R)-3-Hydroxytetradecanoyl-[acyl-carrier protein]. (3R)-3-Hydroxytetradecanoyl-[acyl-carrier protein] + NADP+ <=> 3-Oxotetradecanoyl-[acp] + NADPH + H+ (R04566, EC 1.1.1.100). Catalysed by 3-oxoacyl-[acyl-carrier protein] reductase: CIW82_02415, CIW82_03010, CIW82_05350, CIW82_10155, fabG.
23. (3R)-3-Hydroxytetradecanoyl-[acyl-carrier protein] <=> trans-Tetradec-2-enoyl-[acp]. (3R)-3-Hydroxytetradecanoyl-[acyl-carrier protein] <=> trans-Tetradec-2-enoyl-[acp] + H2O (R04568, EC 4.2.1.59). Catalysed by 3-hydroxyacyl-[acyl-carrier-protein] dehydratase: fabZ.
24. trans-Tetradec-2-enoyl-[acp] <=> Tetradecanoyl-[acp]. Tetradecanoyl-[acp] + NAD+ <=> trans-Tetradec-2-enoyl-[acp] + NADH + H+ (R04966, EC 1.3.1.9). Catalysed by enoyl-[acyl-carrier protein] reductase I: CIW82_12635; enoyl-[acyl-carrier protein] reductase II: CIW82_12515. Alternatively: Tetradecanoyl-[acp] + NADP+ <=> trans-Tetradec-2-enoyl-[acp] + NADPH + H+ (R04967, EC 1.3.1.10). Catalysed by enoyl-[acyl-carrier protein] reductase I: CIW82_12635.
25. Tetradecanoyl-[acp] + Malonyl-[acyl-carrier protein] => 3-Oxohexadecanoyl-[acp]. Tetradecanoyl-[acp] + Malonyl-[acyl-carrier protein] <=> 3-Oxohexadecanoyl-[acp] + CO2 + Acyl-carrier protein (R04968, EC 2.3.1.179). Catalysed by 3-oxoacyl-[acyl-carrier-protein] synthase II: fabF.
26. 3-Oxohexadecanoyl-[acp] <=> (3R)-3-Hydroxypalmitoyl-[acyl-carrier protein]. (3R)-3-Hydroxypalmitoyl-[acyl-carrier protein] + NADP+ <=> 3-Oxohexadecanoyl-[acp] + NADPH + H+ (R04543, EC 1.1.1.100). Catalysed by 3-oxoacyl-[acyl-carrier protein] reductase: CIW82_02415, CIW82_03010, CIW82_05350, CIW82_10155, fabG.
27. (3R)-3-Hydroxypalmitoyl-[acyl-carrier protein] <=> trans-Hexadec-2-enoyl-[acp]. (3R)-3-Hydroxypalmitoyl-[acyl-carrier protein] <=> trans-Hexadec-2-enoyl-[acp] + H2O (R04544, EC 4.2.1.59). Catalysed by 3-hydroxyacyl-[acyl-carrier-protein] dehydratase: fabZ.
28. trans-Hexadec-2-enoyl-[acp] <=> Hexadecanoyl-[acp]. Hexadecanoyl-[acp] + NAD+ <=> trans-Hexadec-2-enoyl-[acp] + NADH + H+ (R04969, EC 1.3.1.9). Catalysed by enoyl-[acyl-carrier protein] reductase I: CIW82_12635; enoyl-[acyl-carrier protein] reductase II: CIW82_12515. Alternatively: Hexadecanoyl-[acp] + NADP+ <=> trans-Hexadec-2-enoyl-[acp] + NADPH + H+ (R04970, EC 1.3.1.10). Catalysed by enoyl-[acyl-carrier protein] reductase I: CIW82_12635.

[Reaction sequence 2 (genes listed for only part of it)]
1. Acetyl-CoA <=> Malonyl-CoA. ATP + Acetyl-CoA + HCO3- <=> ADP + Orthophosphate + Malonyl-CoA (R00742, EC 6.4.1.2). Catalysed by acetyl-CoA carboxylase, biotin carboxylase subunit: accC (CIW82_05780), accC (CIW82_15055); acetyl-CoA carboxylase carboxyl transferase subunit alpha: CIW82_10760; acetyl-CoA carboxylase carboxyl transferase subunit beta: CIW82_03625; acetyl-CoA carboxylase biotin carboxyl carrier protein: accB (CIW82_05785), accB (CIW82_15050).
2. Malonyl-CoA => Malonyl-[acyl-carrier protein]. Malonyl-CoA + Acyl-carrier protein <=> CoA + Malonyl-[acyl-carrier protein] (R01626, EC 2.3.1.39). Catalysed by [acyl-carrier-protein] S-malonyltransferase: fabD (CIW82_12785).
3. From the substrate of step 1: Acetyl-CoA => Acetyl-[acyl-carrier protein]. Reaction R01624. No gene is listed for this step.
4. Acetyl-[acyl-carrier protein] + Malonyl-[acyl-carrier protein] => Acetoacetyl-[acp]. Reaction R04355 (fabF), as in step 1 of reaction sequence 1.
* Alternative to steps 3-4: Acetyl-CoA + Malonyl-[acyl-carrier protein] => Acetoacetyl-[acp]. Acetyl-CoA + Malonyl-[acyl-carrier protein] <=> Acetoacetyl-[acp] + CoA + CO2 (R10707, EC 2.3.1.180). Catalysed by 3-oxoacyl-[acyl-carrier-protein] synthase III: CIW82_16310.

[Further reactions]
* Acyl-[acyl-carrier protein] + Malonyl-[acyl-carrier protein] => 3-Oxoacyl-[acyl-carrier protein]. Acyl-[acyl-carrier protein] + Malonyl-[acyl-carrier protein] <=> 3-Oxoacyl-[acyl-carrier protein] + CO2 + Acyl-carrier protein (R02768, EC 2.3.1.179). Catalysed by 3-oxoacyl-[acyl-carrier-protein] synthase II: fabF.
* 3-Oxoacyl-[acyl-carrier protein] <=> (3R)-3-Hydroxyacyl-[acyl-carrier protein]. (3R)-3-Hydroxyacyl-[acyl-carrier protein] + NADP+ <=> 3-Oxoacyl-[acyl-carrier protein] + NADPH + H+ (R02767, EC 1.1.1.100). Catalysed by 3-oxoacyl-[acyl-carrier protein] reductase: CIW82_02415, CIW82_03010, CIW82_05350, CIW82_10155, fabG.
* (3R)-3-Hydroxyacyl-[acyl-carrier protein] <=> trans-2,3-Dehydroacyl-[acyl-carrier protein]. (3R)-3-Hydroxyacyl-[acyl-carrier protein] <=> trans-2,3-Dehydroacyl-[acyl-carrier protein] + H2O (R10208, EC 4.2.1.59). Catalysed by 3-hydroxyacyl-[acyl-carrier-protein] dehydratase: fabZ.
* trans-2,3-Dehydroacyl-[acyl-carrier protein] <=> Acyl-[acyl-carrier protein]. Acyl-[acyl-carrier protein] + NAD+ <=> trans-2,3-Dehydroacyl-[acyl-carrier protein] + NADH + H+ (R01403, EC 1.3.1.9). Catalysed by enoyl-[acyl-carrier protein] reductase I: CIW82_12635; enoyl-[acyl-carrier protein] reductase II: CIW82_12515.
* trans-2,3-Dehydroacyl-[acyl-carrier protein] <=> Acyl-[acyl-carrier protein]. Acyl-[acyl-carrier protein] + NADP+ <=> trans-2,3-Dehydroacyl-[acyl-carrier protein] + NADPH + H+ (R01404, EC 1.3.1.10). Catalysed by enoyl-[acyl-carrier protein] reductase I: CIW82_12635.
* Hexadecanoyl-[acp] + Malonyl-[acyl-carrier protein] => 3-Oxostearoyl-[acp]. Hexadecanoyl-[acp] + Malonyl-[acyl-carrier protein] <=> 3-Oxostearoyl-[acp] + Acyl-carrier protein + CO2 (R07762, EC 2.3.1.179). Catalysed by 3-oxoacyl-[acyl-carrier-protein] synthase II: fabF.
* 3-Oxostearoyl-[acp] <=> (3R)-3-Hydroxyoctadecanoyl-[acyl-carrier protein]. 3-Oxostearoyl-[acp] + NADPH + H+ <=> (3R)-3-Hydroxyoctadecanoyl-[acyl-carrier protein] + NADP+ (R07763, EC 1.1.1.100). Catalysed by 3-oxoacyl-[acyl-carrier protein] reductase: CIW82_02415, CIW82_03010, CIW82_05350, CIW82_10155, fabG.
* (3R)-3-Hydroxyoctadecanoyl-[acyl-carrier protein] <=> (2E)-Octadecenoyl-[acp]. (3R)-3-Hydroxyoctadecanoyl-[acyl-carrier protein] <=> (2E)-Octadecenoyl-[acp] + H2O (R07764, EC 2.3.1.-, 4.2.1.-). Catalysed by 3-hydroxyacyl-[acyl-carrier-protein] dehydratase: fabZ.
* (2E)-Octadecenoyl-[acp] <=> Octadecanoyl-[acyl-carrier protein]. (2E)-Octadecenoyl-[acp] + NADH + H+ <=> Octadecanoyl-[acyl-carrier protein] + NAD+ (R07765, EC 1.3.1.9). Catalysed by enoyl-[acyl-carrier protein] reductase I: CIW82_12635; enoyl-[acyl-carrier protein] reductase II: CIW82_12515.

[Other genes on the map]
* CIW82_12775: acyl carrier protein [K02078]
* CIW82_15835: acyl carrier protein [K02078]

[Compounds on the reference map, across all species]
Acetyl-CoA; Malonyl-CoA; Palmitoyl-CoA; Acyl-[acyl-carrier protein]; Acyl-carrier protein; Hexadecanoic acid; Malonate; Long-chain fatty acid; 3-Oxoacyl-[acyl-carrier protein]; trans-2,3-Dehydroacyl-[acyl-carrier protein]; (9Z)-Octadecenoic acid; Oleoyl-[acyl-carrier protein]; Malonyl-[acyl-carrier protein]; (3R)-3-Hydroxyacyl-[acyl-carrier protein]; Octadecanoic acid; Decanoic acid; Dodecanoic acid; Long-chain acyl-CoA; Acetyl-[acyl-carrier protein]; Octadecanoyl-[acyl-carrier protein]; cis-Dec-3-enoyl-[acp]; But-2-enoyl-[acyl-carrier protein]; (3R)-3-Hydroxybutanoyl-[acyl-carrier protein]; (3R)-3-Hydroxydecanoyl-[acyl-carrier protein]; (3R)-3-Hydroxyoctanoyl-[acyl-carrier protein]; (3R)-3-Hydroxypalmitoyl-[acyl-carrier protein]; (3R)-3-Hydroxytetradecanoyl-[acyl-carrier protein]; Dodecanoyl-[acyl-carrier protein]; Acetoacetyl-[acp]; Butyryl-[acp]; 3-Oxohexanoyl-[acp]; (3R)-3-Hydroxyhexanoyl-[acyl-carrier protein]; trans-Hex-2-enoyl-[acp]; Hexanoyl-[acp]; 3-Oxooctanoyl-[acp]; trans-Oct-2-enoyl-[acp]; Octanoyl-[acp]; 3-Oxodecanoyl-[acp]; trans-Dec-2-enoyl-[acp]; Decanoyl-[acp]; 3-Oxododecanoyl-[acp]; (3R)-3-Hydroxydodecanoyl-[acyl-carrier protein]; trans-Dodec-2-enoyl-[acp]; 3-Oxotetradecanoyl-[acp]; trans-Tetradec-2-enoyl-[acp]; Tetradecanoyl-[acp]; 3-Oxohexadecanoyl-[acp]; trans-Hexadec-2-enoyl-[acp]; Hexadecanoyl-[acp]; Octanoic acid; Tetradecanoic acid; (9Z)-Hexadecenoic acid; 3-Oxostearoyl-[acp]; (3R)-3-Hydroxyoctadecanoyl-[acyl-carrier protein]; (2E)-Octadecenoyl-[acp]; Hexadecenoyl-[acyl-carrier protein]; Long-chain acyl-[acyl-carrier protein]; n-7 Unsaturated acyl-[acyl-carrier protein]

Name of this pathway: Fatty acid biosynthesis - Acetobacter tropicalis
KEGG pathway ato00061
Class: Metabolism > Lipid metabolism

[Modules complete in this genome]
* Fatty acid biosynthesis, initiation (M00082)
* Fatty acid biosynthesis, elongation (M00083)

[Related pathways]
* Citrate cycle (TCA cycle); Fatty acid degradation; beta-Alanine metabolism; Glycerolipid metabolism; Glycerophospholipid metabolism; Pyruvate metabolism; Lipoic acid metabolism
